Organism: Hordeum vulgare
Source: MapMan bin assignment (PLAZA 5.0)

Genes assigned to this bin (1):
- Horvu_MOREX_6H01G371600

MapMan bin: Lipid metabolism > sphingolipid biosynthesis > ceramide kinase
Identifier: 5.4.13
Parent bin: Lipid metabolism > sphingolipid biosynthesis
